C21-steroid hormone metabolism in Anabas testudineus

Class: Lipid metabolism. Proteins placed by automatic annotation (unreviewed entries).

Member: cholesterol monooxygenase (side-chain-cleaving) (EC 1.14.15.6). Genes: ENSATEG00000008908.3 (A0A3Q1HZK8)
  6 reduced [adrenodoxin] + cholesterol + 3 O2 + 6 H(+) = 4-methylpentanal + pregnenolone + 6 oxidized [adrenodoxin] + 4 H2O [RHEA:35739]
